Organism: Aspergillus ellipticus CBS 707.79. Proteins placed by automatic annotation (unreviewed entries).

Sub-pathway: protein N(6)-(lipoyl)lysine from octanoyl-[acyl-carrier-protein]
Step 1 of 2: lipoyl(octanoyl) transferase (EC 2.3.1.181). Genes: BO71DRAFT_437874 (A0A319F247)
  octanoyl-[ACP] + L-lysyl-[protein] = N(6)-octanoyl-L-lysyl-[protein] + holo-[ACP] + H(+) [RHEA:17665]
Step 2 of 2: lipoyl synthase (EC 2.8.1.8). Genes: BO71DRAFT_394930 (A0A319DMH9)
  [[Fe-S] cluster scaffold protein carrying a second [4Fe-4S](2+) cluster] + N(6)-octanoyl-L-lysyl-[protein] + 2 oxidized [2Fe-2S]-[ferredoxin] + 2 S-adenosyl-L-methionine + 4 H(+) = [[Fe-S] cluster scaffold protein] + N(6)-[(R)-dihydrolipoyl]-L-lysyl-[protein] + 4 Fe(3+) + 2 hydrogen sulfide + 2 5'-deoxyadenosine + 2 L-methionine + 2 reduced [2Fe-2S]-[ferredoxin] [RHEA:16585]

Pathway: protein lipoylation via endogenous pathway (protein modification) in Aspergillus ellipticus CBS 707.79.
